Carbon fixation pathways in prokaryotes - Chitinophaga caseinilytica KACC 19118
KEGG pathway cnca00720
Organism: Chitinophaga caseinilytica KACC 19118
Derived from the reference map by orthology, which does not show that the pathway is active here.
Only part of this genome's gene assignments is listed here.
Class: Metabolism > Energy metabolism

Carbon fixation is an important pathway for autotrophs living in various environments. Plants and cyanobacteria fix CO2 as organic compounds using solar energy mainly by the reductive pentose phosphate cycle (also called Calvin cycle, Calvin-Benson cycle, or Calvin-Benson-Bassham cycle). There are, at least, five additional carbon fixation pathways known to exist in autotrophic bacteria and archaea, which differ in reducing compounds, energy source, and oxygen sensitivity of enzymes. (i) The reductive citric acid cycle (Arnon-Buchanan cycle) is found in microaerophiles and anaerobes, such as green sulfur bacteria. In one complete turn of this cycle, four molecules of CO2 are fixed by the enzymes that are sensitive to oxygen, resulting in the production of one molecule of oxaloacetate, which is itself an intermediate of the cycle. (ii) The reductive acetyl-CoA pathway (Wood-Ljungdahl pathway) is found in strictly anaerobic bacteria and archaea (Proteobacteria, Planctomycetes, Spirochaetes, and Euryarchaeota), some of which are methane-forming. A bifunctional enzyme, carbon monoxide dehydrogenase/acetyl-CoA synthase, catalyzes the reactions from CO2 to CO and from CO2 to a methyl group, and then to generate acetyl-CoA. (iii) The 3-hydroxypropionate bicycle is found in some green non-sulphur bacteria of the family Chloroflexaceae. In one complete turn of this bicycle, three molecules of bicarbonate are converted into one molecule of pyruvate. In addition, this bicycle provides the secondary benefit of useful intermediates for biosynthesis: acetyl-CoA, glyoxylate, and succinyl-CoA. (iv) The hydroxypropionate-hydroxybutyrate cycle is found in aerobic Crenarchaeota, Acidianus, Metallosphaera, and Sulfolobales. Some of the intermediates and the carboxylation reactions are the same as in the 3-hydroxypropionate bicycle. One complete turn of this cycle generates two molecules of acetyl-CoA, one of which is reutilized in the the cycle and the other is removed for cell material biosynthesis. (v) The dicarboxylate-hydroxybutyrate cycle was named after its intermediates: succinate (a kind of dicarboxylate) and hydroxybutyrate. This cycle has been found only in Ignicoccus hospitals, a strictly anaerobic hyperthermophilic archaea. Recent genome study suggests that this cycle may exist in Desulfurococcales (to which Ignicoccus belongs) and Thermoproteales (a taxon close to the origin of archaea). The first half of the cycle, from acetyl-CoA to succinate-CoA, corresponds to the reductive citric acid cycle and the latter half of the cycle, from succinate-CoA to two molecules of acetyl-CoA, corresponds to the hydroxypropionate-hydroxybutyrate cycle.

Reactions
* Fumarate <=> (S)-Malate. (S)-Malate <=> Fumarate + H2O (R01082, EC 4.2.1.2). Catalysed by fumarate hydratase, class II: fumC (WJU22_02580).
* Succinate => Succinyl-CoA. ATP + Succinate + CoA <=> ADP + Orthophosphate + Succinyl-CoA (R00405, EC 6.2.1.5). Catalysed by succinyl-CoA synthetase alpha subunit: sucD (WJU22_07730).
* Acetate => Acetyl-CoA. ATP + Acetate + CoA <=> AMP + Diphosphate + Acetyl-CoA (R00235, EC 6.2.1.1). Catalysed by acetyl-CoA synthetase: acs (WJU22_03740).
